Arabinogalactan biosynthesis - Mycobacterium - Propionimicrobium sp. PCR01-08-3
KEGG pathway prop00572
Organism: Propionimicrobium sp. PCR01-08-3 (Prokaryotes > Bacteria > Actinomycetota > Propionimicrobium)
The steps and any description are KEGG's general ones. This genome's genes are matched to them by orthology.
Class: Metabolism > Glycan biosynthesis and metabolism

Just like lipoarabinomannan (map00571), arabinogalactan (AG) is a major heteropolysaccharide found on the mycobacterium cell wall. AG consists of a linear galactan chain of galactofuranosyl (Galf) residues covalently connected to peptidoglycan (PG), with branches of three similar arabinan chains comprising arabinofuranosyl (Araf) residues. The non-reducing ends of arabinans are often covalently attached to the long fatty acids of mycolic acids. Thus, the covalently linked network of PG and mycolylated AG, termed the mycolyl-arabinogalactan-peptidoglycan (mAGP) complex, forms an exceptionally robust cell wall and provides a permeability barrier to antibiotics.

Reactions:
* Decaprenol phosphate + UDP-N-acetyl-D-glucosamine => GlcNAc-pyrophosphoryldecaprenol. UDP-N-acetyl-D-glucosamine + Decaprenol phosphate <=> UMP + GlcNAc-pyrophosphoryldecaprenol (R12075, EC 2.7.8.35). Catalysed by UDP-GlcNAc:undecaprenyl-phosphate/decaprenyl-phosphate GlcNAc-1-phosphate transferase: QQ658_05565.
* GlcNAc-pyrophosphoryldecaprenol + dTDP-L-rhamnose => Rhamnosyl-N-acetyl-glucosaminyl-decaprenyl diphosphate. dTDP-L-rhamnose + GlcNAc-pyrophosphoryldecaprenol <=> dTDP + Rhamnosyl-N-acetyl-glucosaminyl-decaprenyl diphosphate (R12077, EC 2.4.1.289). Catalysed by N-acetylglucosaminyl-diphospho-decaprenol L-rhamnosyltransferase: QQ658_14255.
